Organism: Decorospora gaudefroyi. Proteins placed by automatic annotation (unreviewed entries).

Sub-pathway: phenylpyruvate from prephenate
Step 1 of 1: prephenate dehydratase (EC 4.2.1.51). Genes: BDW02DRAFT_540367 (A0A6A5KYU3)
  prephenate + H(+) = 3-phenylpyruvate + CO2 + H2O [RHEA:21648]

Pathway: L-phenylalanine biosynthesis (amino-acid biosynthesis) in Decorospora gaudefroyi.
